A KEGG organism pathway
Organism: Faucicola osloensis (Prokaryotes > Bacteria > other Gammaproteobacteria > Faucicola)
Projected from a reference pathway through KEGG orthologs, so not all of it need apply to this organism.

Reaction sequence 1
1. Acetyl-CoA <=> Acetyl phosphate. Acetyl-CoA + Orthophosphate <=> CoA + Acetyl phosphate (R00230, EC 2.3.1.8). Catalysed by phosphate acetyltransferase: AXE82_09390; phosphate acetyltransferase: AXE82_03775.
2. Acetyl phosphate <=> Acetate. ATP + Acetate <=> ADP + Acetyl phosphate (R00315, EC 2.7.2.1). Catalysed by acetate kinase: AXE82_03770, AXE82_09385.

Reaction sequence 2 (genes listed for only part of it)
1. Acetyl-CoA => Pyruvate. Reaction R01196 or R10866. No gene is listed for this step.
2. Pyruvate => Phosphoenolpyruvate. ATP + Pyruvate + H2O <=> AMP + Phosphoenolpyruvate + Orthophosphate (R00199, EC 2.7.9.2). Catalysed by pyruvate, water dikinase: AXE82_01390.
3. Phosphoenolpyruvate => Oxaloacetate. Orthophosphate + Oxaloacetate <=> H2O + Phosphoenolpyruvate + CO2 (R00345, EC 4.1.1.31). Catalysed by phosphoenolpyruvate carboxylase: AXE82_00480.
4. Oxaloacetate => (S)-Malate. (S)-Malate + NAD+ <=> Oxaloacetate + NADH + H+ (R00342, EC 1.1.1.37). Catalysed by malate dehydrogenase: AXE82_03975.
5. (S)-Malate <=> Fumarate. (S)-Malate <=> Fumarate + H2O (R01082, EC 4.2.1.2). Catalysed by fumarate hydratase, class I: AXE82_09815; fumarate hydratase, class II: AXE82_08035.
6. Fumarate <=> Succinate. Quinone + Succinate <=> Hydroquinone + Fumarate (R02164, EC 1.3.5.1). Catalysed by succinate dehydrogenase flavoprotein subunit: AXE82_05635; succinate dehydrogenase iron-sulfur subunit: sdhB (AXE82_05630); succinate dehydrogenase cytochrome b subunit: AXE82_05645; succinate dehydrogenase membrane anchor subunit: AXE82_05640.
7. Succinate => Succinyl-CoA. ATP + Succinate + CoA <=> ADP + Orthophosphate + Succinyl-CoA (R00405, EC 6.2.1.5). Catalysed by succinyl-CoA synthetase alpha subunit: AXE82_05605; succinyl-CoA synthetase beta subunit: sucC (AXE82_05610).
8. Succinyl-CoA => 2-Oxoglutarate. Reaction R01197. No gene is listed for this step.
9. 2-Oxoglutarate => Isocitrate. Isocitrate + NADP+ <=> 2-Oxoglutarate + CO2 + NADPH + H+ (R00267, EC 1.1.1.42). Catalysed by isocitrate dehydrogenase: AXE82_02625.
10. Isocitrate => cis-Aconitate. Isocitrate <=> cis-Aconitate + H2O (R01900, EC 4.2.1.3). Catalysed by aconitate hydratase 2 / 2-methylisocitrate dehydratase: AXE82_02100.
11. cis-Aconitate => Citrate. Citrate <=> cis-Aconitate + H2O (R01325, EC 4.2.1.3). Catalysed by aconitate hydratase 2 / 2-methylisocitrate dehydratase: AXE82_02100.
12. Citrate => (3S)-Citryl-CoA. Reaction R01322. No gene is listed for this step.
13. (3S)-Citryl-CoA => Oxaloacetate + Acetyl-CoA. Reaction R00354. No gene is listed for this step.

Further reactions
Acetyl-CoA => Malonyl-CoA. ATP + Acetyl-CoA + HCO3- <=> ADP + Orthophosphate + Malonyl-CoA (R00742, EC 6.4.1.2). Catalysed by acetyl-CoA carboxylase, biotin carboxylase subunit: AXE82_01020; acetyl-CoA carboxylase carboxyl transferase subunit alpha: AXE82_05135; acetyl-CoA carboxylase carboxyl transferase subunit beta: AXE82_09525; acetyl-CoA carboxylase biotin carboxyl carrier protein: AXE82_01025.
Acetoacetyl-CoA => Acetyl-CoA. 2 Acetyl-CoA <=> CoA + Acetoacetyl-CoA (R00238, EC 2.3.1.9). Catalysed by acetyl-CoA C-acetyltransferase: AXE82_02005, AXE82_04445, AXE82_04780.
10-Formyltetrahydrofolate => 5,10-Methenyltetrahydrofolate. 5,10-Methenyltetrahydrofolate + H2O <=> 10-Formyltetrahydrofolate + H+ (R01655, EC 3.5.4.9). Catalysed by methylenetetrahydrofolate dehydrogenase (NADP+) / methenyltetrahydrofolate cyclohydrolase: AXE82_02800.
5,10-Methenyltetrahydrofolate => 5,10-Methylenetetrahydrofolate. 5,10-Methylenetetrahydrofolate + NADP+ <=> 5,10-Methenyltetrahydrofolate + NADPH (R01220, EC 1.5.1.5). Catalysed by methylenetetrahydrofolate dehydrogenase (NADP+) / methenyltetrahydrofolate cyclohydrolase: AXE82_02800.
5,10-Methylenetetrahydrofolate => 5-Methyltetrahydrofolate. 5-Methyltetrahydrofolate + NAD+ <=> 5,10-Methylenetetrahydrofolate + NADH + H+ (R07168, EC 1.5.1.54). Catalysed by methylenetetrahydrofolate reductase (NADH): AXE82_00070.
Acetate => Acetyl-CoA. ATP + Acetate + CoA <=> AMP + Diphosphate + Acetyl-CoA (R00235, EC 6.2.1.1). Catalysed by acetyl-CoA synthetase: AXE82_08305.

The pathway described above: Carbon fixation pathways in prokaryotes - Faucicola osloensis
KEGG pathway mos00720
Class: Metabolism > Energy metabolism

Carbon fixation is an important pathway for autotrophs living in various environments. Plants and cyanobacteria fix CO2 as organic compounds using solar energy mainly by the reductive pentose phosphate cycle (also called Calvin cycle, Calvin-Benson cycle, or Calvin-Benson-Bassham cycle). There are, at least, five additional carbon fixation pathways known to exist in autotrophic bacteria and archaea, which differ in reducing compounds, energy source, and oxygen sensitivity of enzymes. (i) The reductive citric acid cycle (Arnon-Buchanan cycle) is found in microaerophiles and anaerobes, such as green sulfur bacteria. In one complete turn of this cycle, four molecules of CO2 are fixed by the enzymes that are sensitive to oxygen, resulting in the production of one molecule of oxaloacetate, which is itself an intermediate of the cycle. (ii) The reductive acetyl-CoA pathway (Wood-Ljungdahl pathway) is found in strictly anaerobic bacteria and archaea (Proteobacteria, Planctomycetes, Spirochaetes, and Euryarchaeota), some of which are methane-forming. A bifunctional enzyme, carbon monoxide dehydrogenase/acetyl-CoA synthase, catalyzes the reactions from CO2 to CO and from CO2 to a methyl group, and then to generate acetyl-CoA. (iii) The 3-hydroxypropionate bicycle is found in some green non-sulphur bacteria of the family Chloroflexaceae. In one complete turn of this bicycle, three molecules of bicarbonate are converted into one molecule of pyruvate. In addition, this bicycle provides the secondary benefit of useful intermediates for biosynthesis: acetyl-CoA, glyoxylate, and succinyl-CoA. (iv) The hydroxypropionate-hydroxybutyrate cycle is found in aerobic Crenarchaeota, Acidianus, Metallosphaera, and Sulfolobales. Some of the intermediates and the carboxylation reactions are the same as in the 3-hydroxypropionate bicycle. One complete turn of this cycle generates two molecules of acetyl-CoA, one of which is reutilized in the the cycle and the other is removed for cell material biosynthesis. (v) The dicarboxylate-hydroxybutyrate cycle was named after its intermediates: succinate (a kind of dicarboxylate) and hydroxybutyrate. This cycle has been found only in Ignicoccus hospitals, a strictly anaerobic hyperthermophilic archaea. Recent genome study suggests that this cycle may exist in Desulfurococcales (to which Ignicoccus belongs) and Thermoproteales (a taxon close to the origin of archaea). The first half of the cycle, from acetyl-CoA to succinate-CoA, corresponds to the reductive citric acid cycle and the latter half of the cycle, from succinate-CoA to two molecules of acetyl-CoA, corresponds to the hydroxypropionate-hydroxybutyrate cycle.

Modules complete in this genome
Phosphate acetyltransferase-acetate kinase pathway, acetyl-CoA => acetate (M00579)
